Receptor: Q6ZK06
Organism: Oryza sativa Japonica Group

Ligands in cell-cell communication lists:
- ARF (ADP-ribosylation factor 2): listed by PlantPhoneDB; from orthologs
- C7IXQ3: listed by PlantPhoneDB; from orthologs
- C7J9G0: listed by PlantPhoneDB; from orthologs
- C7J9K5: listed by PlantPhoneDB; from orthologs
- EXPB16 (Expansin-B16): listed by PlantPhoneDB; from orthologs
- EXPB17 (Expansin-B17): listed by PlantPhoneDB; from orthologs
- GPA1 (Guanine nucleotide-binding protein alpha-1 subunit): listed by PlantPhoneDB; from orthologs
- GSTF1 (Probable glutathione S-transferase GSTF1): listed by PlantPhoneDB; from orthologs
- GSTF2 (Probable glutathione S-transferase GSTF2): listed by PlantPhoneDB; from orthologs
- HSP81-1 (Heat shock protein 81-1): listed by PlantPhoneDB; from orthologs
- HSP81-2 (Heat shock protein 81-2): listed by PlantPhoneDB; from orthologs
- HSP81-3 (Heat shock protein 81-3): listed by PlantPhoneDB; from orthologs
- Os01g0110800: listed by PlantPhoneDB; from orthologs
- Os01g0158600: listed by PlantPhoneDB; from orthologs
- Os01g0160200: listed by PlantPhoneDB; from orthologs
- Os01g0163000: listed by PlantPhoneDB; from orthologs
- Os01g0265100: listed by PlantPhoneDB; from orthologs
- Os01g0369700: listed by PlantPhoneDB; from orthologs
- Os01g0370200: listed by PlantPhoneDB; from orthologs
- Os01g0371500: listed by PlantPhoneDB; from orthologs
- Os01g0372400: listed by PlantPhoneDB; from orthologs
- Os01g0374000: listed by PlantPhoneDB; from orthologs
- Os01g0729400: listed by PlantPhoneDB; from orthologs
- Os01g0813400 (ADP-ribosylation factor 1): listed by PlantPhoneDB; from orthologs
- Os01g0955000: listed by PlantPhoneDB; from orthologs
- Os02g0153200: listed by PlantPhoneDB; from orthologs
- Os02g0153400: listed by PlantPhoneDB; from orthologs
- Os02g0153700: listed by PlantPhoneDB; from orthologs
- Os02g0153900: listed by PlantPhoneDB; from orthologs
- Os02g0154200: listed by PlantPhoneDB; from orthologs
- Os03g0135300: listed by PlantPhoneDB; from orthologs
- Os04g0349700: listed by PlantPhoneDB; from orthologs
- Os04g0480500: listed by PlantPhoneDB; from orthologs
- Os05g0104200: listed by PlantPhoneDB; from orthologs
- Os05g0104700: listed by PlantPhoneDB; from orthologs
- Os06g0716700: listed by PlantPhoneDB; from orthologs
- Os08g0425700: listed by PlantPhoneDB; from orthologs
- Os08g0505900: listed by PlantPhoneDB; from orthologs
- Os09g0394900: listed by PlantPhoneDB; from orthologs
- Os12g0211500: listed by PlantPhoneDB; from orthologs
- Os12g0222900: listed by PlantPhoneDB; from orthologs
- Q0D9G9: listed by PlantPhoneDB; from orthologs
- Q0DLF8: listed by PlantPhoneDB; from orthologs
- Q0JQH1: listed by PlantPhoneDB; from orthologs
- Q0JQY4: listed by PlantPhoneDB; from orthologs
- Q2QVT8: listed by PlantPhoneDB; from orthologs
- Q5VR20: listed by PlantPhoneDB; from orthologs
- Q5Z664: listed by PlantPhoneDB; from orthologs
- Q5Z675: listed by PlantPhoneDB; from orthologs
- Q5ZCM3: listed by PlantPhoneDB; from orthologs
- Q5ZEK5: listed by PlantPhoneDB; from orthologs
- Q653X6: listed by PlantPhoneDB; from orthologs
- Q66RK3: listed by PlantPhoneDB; from orthologs
- Q67IT1: listed by PlantPhoneDB; from orthologs
- Q67IT6: listed by PlantPhoneDB; from orthologs
- Q67IT8: listed by PlantPhoneDB; from orthologs
- Q67IT9: listed by PlantPhoneDB; from orthologs
- Q6H7T6: listed by PlantPhoneDB; from orthologs
- Q6I5I5: listed by PlantPhoneDB; from orthologs
- Q75K58: listed by PlantPhoneDB; from orthologs
- Q75M20: listed by PlantPhoneDB; from orthologs
- Q7XKS4: listed by PlantPhoneDB; from orthologs
- Q8LJN7: listed by PlantPhoneDB; from orthologs
- Q9AS53: listed by PlantPhoneDB; from orthologs
- Q9LGK8: listed by PlantPhoneDB; from orthologs
- Q9LGL4: listed by PlantPhoneDB; from orthologs
- Q9LGN1: listed by PlantPhoneDB; from orthologs
- RPS27AA (Ubiquitin-ribosomal protein eS31z fusion protein): listed by PlantPhoneDB; from orthologs
- RPS27AB (Ubiquitin-ribosomal protein eS31y fusion protein): listed by PlantPhoneDB; from orthologs
- Ub-CEP52-1 (Ubiquitin-ribosomal protein eL40z fusion protein): listed by PlantPhoneDB; from orthologs
- Ub-CEP52-2 (Ubiquitin-ribosomal protein eL40y fusion protein): listed by PlantPhoneDB; from orthologs